A KEGG organism pathway
Organism: Scyliorhinus torazame (cloudy catshark) (Eukaryotes > Animals > other Vertebrates > Cartilaginous fishes)
Derived from the reference map by orthology, which does not show that the pathway is active here.
Only part of this genome's gene assignments is listed here.

[Genes]
  140394509: myosin-11-like isoform X1 [K10352]

This pathway is Virion - Lassa virus and SFTS virus - Scyliorhinus torazame (cloudy catshark).
KEGG pathway stoz03273
Class: Genetic Information Processing > Information processing in viruses
